Murein Recycling in Parasaccharibacter apium G7 7 3c
Subsystem of EMBL GEMs Parasaccharibacter apium G7 7 3c, a genome-scale metabolic model of Parasaccharibacter apium G7 7 3c. It holds 10 reactions and 7 genes.
The model file names no subsystems; reactions are grouped by the subsystem or pathway that their identifiers have in BiGG, VMH, KEGG or MetaCyc, so a group may be only a fragment of its pathway.

- H2O + Three disacharide linked murein units (tetrapeptide crosslinked tetrapeptide (A2pm->D-ala) & tetrapeptide corsslinked tetrapeptide (A2pm->D-ala)) (middle of chain) → Three disacharide linked murein units (tetrapeptide crosslinked tetrapeptide (A2pm->D-ala), one uncrosslinked tetrapaptide) (middle of chain) in the periplasm. Murein D,D-endopeptidase (murein4px4px4p) (periplasm), no gene assigned.
- Three disacharide linked murein units (tetrapeptide crosslinked tetrapeptide (A2pm->D-ala), one uncrosslinked tetrapaptide) (middle of chain) → N-Acetyl-D-glucosamine(anhydrous)N-Acetylmuramyl-tetrapeptide + Two disacharide linked murein units, tetrapeptide corsslinked tetrapeptide (A2pm->D-ala) (middle of chain) in the periplasm. Murein lytic transglycosylase (murein4px4p4p) (periplasm), encoded by WP_043559976.1 or WP_052348959.1 or WP_081562709.1 or WP_081563044.1 or WP_081563101.1.
- N-Acetyl-D-glucosamine(anhydrous)N-Acetylmuramyl-tetrapeptide + H2O → L-alanine-D-glutamate-meso-2,6-diaminoheptanedioate-D-alanine + N-Acetyl-D-glucosamine(anhydrous)N-Acetylmuramic acid in the periplasm. N-Acetyl-D-glucosamine(anhydrous)N-Acetylmuramyl-tetrapeptide amidase (periplasm), encoded by WP_052349131.1.
- L-alanine-D-glutamate-meso-2,6-diaminoheptanedioate-D-alanine + H2O → L-alanine-D-glutamate-meso-2,6-diaminoheptanedioate + D-Alanine in the periplasm. Tetrapeptide L,D-carboxypeptidase (periplasm), no gene assigned.
- H2O + Two disacharide linked murein units, tetrapeptide corsslinked tetrapeptide (A2pm->D-ala) (middle of chain) → Two linked disacharide tetrapeptide murein units (uncrosslinked, middle of chain) in the periplasm. Murein D,D-endopeptidase (murein4px4p) (periplasm), no gene assigned.
- Two linked disacharide tetrapeptide murein units (uncrosslinked, middle of chain) → 2 N-Acetyl-D-glucosamine(anhydrous)N-Acetylmuramyl-tetrapeptide in the periplasm. Murein lytic transglycosylase (murein4p4p) (periplasm), encoded by WP_043559976.1 or WP_052348959.1 or WP_081562709.1 or WP_081563044.1 or WP_081563101.1.
- H2O + Two disacharide linked murein units, pentapeptide corsslinked tripeptide (A2pm->A2pm) (middle of chain) → Two linked disacharide pentapeptide and tripeptide murein units (uncrosslinked, middle of chain) in the periplasm. Murein L,D-endopeptidase (murein5px3p) (periplasm), encoded by WP_081563457.1.
- Two linked disacharide tetrapeptide and tripeptide murein units (uncrosslinked, middle of chain) → N-Acetyl-D-glucosamine(anhydrous)N-Acetylmuramyl-tripeptide + N-Acetyl-D-glucosamine(anhydrous)N-Acetylmuramyl-tetrapeptide in the periplasm. Murein lytic transglycosylase (murein4p3p) (periplasm), encoded by WP_043559976.1 or WP_052348959.1 or WP_081562709.1 or WP_081563044.1 or WP_081563101.1.
- N-Acetyl-D-glucosamine(anhydrous)N-Acetylmuramyl-tripeptide + H2O → L-alanine-D-glutamate-meso-2,6-diaminoheptanedioate + N-Acetyl-D-glucosamine(anhydrous)N-Acetylmuramic acid in the periplasm. N-Acetyl-D-glucosamine(anhydrous)N-Acetylmuramyl-tripeptide amidase (periplasm), encoded by WP_052349131.1.
- Two linked disacharide tripeptide murein units (uncrosslinked, middle of chain) → 2 N-Acetyl-D-glucosamine(anhydrous)N-Acetylmuramyl-tripeptide in the periplasm. Murein lytic transglycosylase (murein3p3p) (periplasm), encoded by WP_043559976.1 or WP_052348959.1 or WP_081562709.1 or WP_081563044.1 or WP_081563101.1.

Genes: WP_052349131.1, WP_081563457.1, WP_043559976.1, WP_052348959.1, WP_081562709.1, WP_081563044.1, WP_081563101.1